Lysine metabolism in Marinospirillum celere DSM 18438
Subsystem of EMBL GEMs Marinospirillum celere DSM 18438, a genome-scale metabolic model of Marinospirillum celere DSM 18438. It holds 16 reactions and 9 genes.
The model file names no subsystems; reactions are grouped by the subsystem or pathway that their identifiers have in BiGG, VMH, KEGG or MetaCyc, so a group may be only a fragment of its pathway.

reaction | equation | compartment | EC | gene rule | PMID
LYSMO: Lysine oxygenase | L-Lysine + O2 → CO2 + H+ + H2O + 5-Aminopentanamide | cytosol | 1.13.12.2 | WP_091957500.1 | -
APENTAMAH | H2O + 5-Aminopentanamide → 5-Aminopentanoate + Ammonia | cytosol | 3.5.1.30 | WP_091957503.1 | -
APTNAT: 5-aminopentanoate:2-oxoglutarate aminotransferase | 2-Oxoglutarate + 5-Aminopentanoate ⇌ L-Glutamate + 5-Oxopentanoate | cytosol | 2.6.1.48 | WP_091964988.1 | -
AATA: 2 aminoadipate transaminase | L-Glutamate + 2 Oxoadipate ⇌ 2-Oxoglutarate + L 2 Aminoadipate | cytosol | 2.6.1.39 | - | -
DLYSOXGAT: D Lysine2 oxoglutarate aminotransferase | 2-Oxoglutarate + D-Lysine ⇌ D-Glutamate + 6-Amino-2-oxohexanoate | cytosol | - | - | -
AOXHEXCYCL: PPD2CSPp spontaneous cyclization reaction | 6-Amino-2-oxohexanoate ⇌ H2O + Delta1-Piperideine-2-carboxylate | cytosol | - | - | -
1PPDCRc: L PipecolateNADP 2 oxidoreductase | H+ + NADPH + Delta1-Piperideine-2-carboxylate → NADP+ + L-Pipecolate | cytosol | 1.5.1.21 | - | -
LPCOXc: L Pipecolateoxygen 1 6 oxidoreductase | O2 + L-Pipecolate → H+ + Hydrogen peroxide + 2,3,4,5-Tetrahydropyridine-2-carboxylate | cytosol | 1.5.3.7 | - | -
AADSACYCL: AAPSAS | H+ + H2O + 2,3,4,5-Tetrahydropyridine-2-carboxylate ⇌ L 2 Aminoadipate 6 semialdehyde | cytosol | 1.2.1.31, 1.4.1.18 | - | -
AASAD3: L-aminoadipate-semialdehyde dehydrogenase (NADH) | H2O + NAD+ + L 2 Aminoadipate 6 semialdehyde → 2 H+ + NADH + L 2 Aminoadipate | cytosol | 1.2.1.31 | - | -
OXPTNDH: Glutarate-semialdehyde:NAD+ oxidoreductase | H2O + NAD+ + 5-Oxopentanoate → 2 H+ + NADH + Glutarate | cytosol | 1.2.1.20 | WP_091959603.1 or WP_091961090.1 | -
GLCOAS: Glutaryl-CoA synthetase | ATP + CoA + Glutarate → ADP + Phosphate + Glutaryl-CoA | cytosol | 6.2.1.6 | WP_091958238.1 | -
GLUTCOADHc: Glutaryl-CoA dehydrogenase (citosol) | FAD + H+ + Glutaryl-CoA → Crotonoyl-CoA + CO2 + FADH2 | cytosol | 1.3.99.7 | WP_091965002.1 | -
LYSRC: Lysine racemase | L-Lysine ⇌ D-Lysine | cytosol | 5.1.1.9 | - | -
OXOADLR: 2 Oxoadipatelipoamde 2 oxidoreductase decarboxylating and acceptor succinylating | H+ + 2 Oxoadipate + Lipoamide → CO2 + S-Glutaryldihydrolipoamide | cytosol | 1.2.4.2 | WP_091958230.1 | -
GLCOASYNT: Glutaryl CoAdihydrolipoamide S succinyltransferase | CoA + S-Glutaryldihydrolipoamide → Dihydrolipoamide + Glutaryl-CoA | cytosol | 2.3.1.61 | WP_091958228.1 | -

Genes: WP_091957503.1, WP_091964988.1, WP_091958238.1, WP_091958228.1, WP_091965002.1, WP_091957500.1, WP_091958230.1, WP_091959603.1, WP_091961090.1